TRNA-queuosine biosynthesis in Hanamia caeni

Class: tRNA modification. Proteins placed by automatic annotation (unreviewed entries).

Member: tRNA-guanosine(34) preQ1 transglycosylase (EC 2.4.2.29). Genes: tgt (EFY79_17495, A0A3M9N7S7)
  7-aminomethyl-7-carbaguanine + guanosine(34) in tRNA = 7-aminomethyl-7-carbaguanosine(34) in tRNA + guanine [RHEA:24104]
Member: S-adenosylmethionine:tRNA ribosyltransferase-isomerase (EC 2.4.99.17). Genes: queA (EFY79_10750, A0A3M9NEC6)
  7-aminomethyl-7-carbaguanosine(34) in tRNA + S-adenosyl-L-methionine = epoxyqueuosine(34) in tRNA + adenine + L-methionine + 2 H(+) [RHEA:32155]
Member: epoxyqueuosine reductase (EC 1.17.99.6). Genes: queG (EFY79_00080, A0A3M9NPL6)
  epoxyqueuosine(34) in tRNA + AH2 = queuosine(34) in tRNA + A + H2O [RHEA:32159]
